Organism: Homo sapiens
Modification: phosphorylation
Evidence: text mining, prediction, high-throughput screens or automatic expansion of pathway diagrams; not curated as such by hand; the effect may be indirect

Proteins and sites reported downstream:
- NOS1: Ser1417 [REACH; PMID 29249810]

Upstream protein: HINT1
Protein name: Adenosine 5'-monophosphoramidase HINT1